Organism: Rattus norvegicus (translated from human by orthology)

Regulation collected from pathway and interaction resources:
- Ash2l activates [this gene product] [SIGNOR; PMID 20463296]
- Pitx2 (Pituitary homeobox 2) represses transcription of [this gene product] [GEREDB, SIGNOR; PMID 17384148, 20129917]
- A0A0G2JSI8 regulates transcription of [this gene product] [HTRIdb; PMID 20610535]
- Zfp263 regulates transcription of [this gene product] [ENCODE-proximal, PAZAR, ReMap, DoRothEA confidence B; PMID 19887448]

Target: A6JSG0
Identifier: A6JSG0